A KEGG organism pathway
Organism: Corynebacterium deserti (Prokaryotes > Bacteria > Actinomycetota > Corynebacterium)
Derived from the reference map by orthology, which does not show that the pathway is active here.

## Reaction sequence 1
Step 1: UDP => dUDP. dUDP + Thioredoxin disulfide + H2O <=> Thioredoxin + UDP (R02018, EC 1.17.4.1). Catalysed by ribonucleoside-diphosphate reductase alpha chain: nrdE2 (CDES_11450); ribonucleoside-diphosphate reductase beta chain: nrdF2 (CDES_11425).
Step 2: dUDP <=> dUTP. ATP + dUDP <=> ADP + dUTP (R02331, EC 2.7.4.6). Catalysed by nucleoside-diphosphate kinase: ndk (CDES_10785).
Step 3: dUTP => dUMP. dUTP + H2O <=> dUMP + Diphosphate (R02100, EC 3.6.1.23). Catalysed by dUTP diphosphatase: dut (CDES_08510).
Step 4: dUMP => dTMP. dUMP + 5,10-Methylenetetrahydrofolate <=> Dihydrofolate + dTMP (R02101, EC 2.1.1.45). Catalysed by thymidylate synthase: thyA (CDES_04255). Alternatively: 5,10-Methylenetetrahydrofolate + dUMP + NADPH + H+ <=> Tetrahydrofolate + dTMP + NADP+ (R06613, EC 2.1.1.148). Catalysed by thymidylate synthase (FAD): thyX (CDES_08830).
Step 5: dTMP => dTDP. ATP + dTMP <=> ADP + dTDP (R02094, EC 2.7.4.9). Catalysed by dTMP kinase: CDES_03805.
Step 6: dTDP <=> dTTP. ATP + dTDP <=> ADP + dTTP (R02093, EC 2.7.4.6). Catalysed by nucleoside-diphosphate kinase: ndk.

## Reaction sequence 2
Step 1: Uracil <=> 5,6-Dihydrouracil. 5,6-Dihydrouracil + NAD+ <=> Uracil + NADH + H+ (R00977, EC 1.3.1.1). Catalysed by dihydropyrimidine dehydrogenase (NAD+) subunit PreT: CDES_06430; dihydropyrimidine dehydrogenase (NAD+) subunit PreA: CDES_06425.
Step 2: 5,6-Dihydrouracil <=> 3-Ureidopropionate. 5,6-Dihydrouracil + H2O <=> 3-Ureidopropionate (R02269, EC 3.5.2.2). Catalysed by dihydropyrimidinase: hyuA (CDES_06450).
Step 3: 3-Ureidopropionate => beta-Alanine. 3-Ureidopropionate + H2O <=> beta-Alanine + CO2 + Ammonia (R00905, EC 3.5.1.6). Catalysed by beta-ureidopropionase / N-carbamoyl-L-amino-acid hydrolase: CDES_06445.
Step 4: New starting compound: Thymine <=> (R)-5,6-Dihydrothymine. (R)-5,6-Dihydrothymine + NAD+ <=> Thymine + NADH + H+ (R11026, EC 1.3.1.1). Catalysed by dihydropyrimidine dehydrogenase (NAD+) subunit PreT: CDES_06430; dihydropyrimidine dehydrogenase (NAD+) subunit PreA: CDES_06425.
Step 5: (R)-5,6-Dihydrothymine <=> (R)-3-Ureidoisobutyrate. (R)-5,6-Dihydrothymine + H2O <=> (R)-3-Ureidoisobutyrate (R03055, EC 3.5.2.2). Catalysed by dihydropyrimidinase: hyuA.
Step 6: (R)-3-Ureidoisobutyrate => (R)-3-Amino-2-methylpropanoate. (R)-3-Ureidoisobutyrate + H2O <=> (R)-3-Amino-2-methylpropanoate + CO2 + Ammonia (R04666, EC 3.5.1.6). Catalysed by beta-ureidopropionase / N-carbamoyl-L-amino-acid hydrolase: CDES_06445.

## Reaction sequence 3
Step 1: UMP <=> UDP. ATP + UMP <=> ADP + UDP (R00158, EC 2.7.4.22). Catalysed by uridylate kinase: pyrH (CDES_09085).
Step 2: UDP <=> UTP. ATP + UDP <=> ADP + UTP (R00156, EC 2.7.4.6). Catalysed by nucleoside-diphosphate kinase: ndk.
Step 3: UTP => CTP. ATP + UTP + Ammonia <=> ADP + Orthophosphate + CTP (R00571, EC 6.3.4.2). Catalysed by CTP synthase: pyrG (CDES_06880). Alternatively: ATP + UTP + L-Glutamine + H2O <=> ADP + Orthophosphate + CTP + L-Glutamate (R00573, EC 6.3.4.2). Catalysed by CTP synthase: pyrG.
Step 4: CTP <=> CDP. ATP + CDP <=> ADP + CTP (R00570, EC 2.7.4.6). Catalysed by nucleoside-diphosphate kinase: ndk.

## Reaction sequence 4
Step 1: ADP => dADP. dADP + Thioredoxin disulfide + H2O <=> Thioredoxin + ADP (R02017, EC 1.17.4.1). Catalysed by ribonucleoside-diphosphate reductase alpha chain: nrdE2; ribonucleoside-diphosphate reductase beta chain: nrdF2.
Step 2: dADP => dATP. ATP + dADP <=> ADP + dATP (R01137, EC 2.7.4.6). Catalysed by nucleoside-diphosphate kinase: ndk.
Step 3: New starting compound: GDP => dGDP. dGDP + Thioredoxin disulfide + H2O <=> GDP + Thioredoxin (R02019, EC 1.17.4.1). Catalysed by ribonucleoside-diphosphate reductase alpha chain: nrdE2; ribonucleoside-diphosphate reductase beta chain: nrdF2.
Step 4: dGDP => dGTP. ATP + dGDP <=> ADP + dGTP (R01857, EC 2.7.4.6). Catalysed by nucleoside-diphosphate kinase: ndk.
Step 5: New starting compound: CDP => dCDP. dCDP + Thioredoxin disulfide + H2O <=> Thioredoxin + CDP (R02024, EC 1.17.4.1). Catalysed by ribonucleoside-diphosphate reductase alpha chain: nrdE2; ribonucleoside-diphosphate reductase beta chain: nrdF2.
Step 6: dCDP <=> dCTP. ATP + dCDP <=> ADP + dCTP (R02326, EC 2.7.4.6). Catalysed by nucleoside-diphosphate kinase: ndk.
Step 7: New starting compound: UDP => dUDP. Reaction R02018 (nrdE2, nrdF2), as in step 1 of reaction sequence 1.
Step 8: dUDP <=> dUTP. Reaction R02331 (ndk), as in step 2 of reaction sequence 1.

## Reaction sequence 5
Step 1: L-Glutamine => Carbamoyl phosphate. 2 ATP + L-Glutamine + HCO3- + H2O <=> 2 ADP + Orthophosphate + L-Glutamate + Carbamoyl phosphate (R00575, EC 6.3.5.5). Catalysed by carbamoyl-phosphate synthase large subunit: carB (CDES_08035); carbamoyl-phosphate synthase small subunit: carA (CDES_08040).
Step 2: Carbamoyl phosphate => N-Carbamoyl-L-aspartate. Carbamoyl phosphate + L-Aspartate <=> Orthophosphate + N-Carbamoyl-L-aspartate (R01397, EC 2.1.3.2). Catalysed by aspartate carbamoyltransferase catalytic subunit: pyrB (CDES_08050).
Step 3: N-Carbamoyl-L-aspartate <=> (S)-Dihydroorotate. (S)-Dihydroorotate + H2O <=> N-Carbamoyl-L-aspartate (R01993, EC 3.5.2.3). Catalysed by dihydroorotase: pyrC (CDES_08045).
Step 4: (S)-Dihydroorotate <=> Orotate. (S)-Dihydroorotate + Quinone <=> Orotate + Hydroquinone (R01868, EC 1.3.5.2). Catalysed by dihydroorotate dehydrogenase: pyrD (CDES_07315).
Step 5: Orotate + 5-Phospho-alpha-D-ribose 1-diphosphate <=> Orotidine 5'-phosphate. Orotidine 5'-phosphate + Diphosphate <=> Orotate + 5-Phospho-alpha-D-ribose 1-diphosphate (R01870, EC 2.4.2.10). Catalysed by orotate phosphoribosyltransferase: pyrE (CDES_12460).
Step 6: Orotidine 5'-phosphate => UMP. Orotidine 5'-phosphate <=> UMP + CO2 (R00965, EC 4.1.1.23). Catalysed by orotidine-5'-phosphate decarboxylase: pyrF (CDES_08030).

## Further reactions
* 3-Oxopropanoate => 3-Hydroxypropanoate. 3-Hydroxypropanoate + NADP+ <=> 3-Oxopropanoate + NADPH + H+ (R09289, EC 1.1.1.-). Catalysed by 3-hydroxypropanoate dehydrogenase: CDES_13675.
* Uracil => UMP. UMP + Diphosphate <=> Uracil + 5-Phospho-alpha-D-ribose 1-diphosphate (R00966, EC 2.4.2.9). Catalysed by uracil phosphoribosyltransferase: upp (CDES_03495); pyrimidine operon attenuation protein / uracil phosphoribosyltransferase: pyrR (CDES_08055).
* UMP => Uridine. UMP + H2O <=> Uridine + Orthophosphate (R00963, EC 3.1.3.5). Catalysed by 5'-nucleotidase: nuc2 (CDES_01710); 5'-nucleotidase: CDES_10210.
* Uridine => Uracil. Uridine + H2O <=> Uracil + D-Ribose (R01080, EC 3.2.2.3). Catalysed by inosine/uridine nucleosidase: nsnH (CDES_06590).
* dUMP => dUDP. ATP + dUMP <=> ADP + dUDP (R02098, EC 2.7.4.9). Catalysed by dTMP kinase: CDES_03805.
* dUMP => Deoxyuridine. dUMP + H2O <=> Deoxyuridine + Orthophosphate (R02102, EC 3.1.3.5). Catalysed by 5'-nucleotidase: nuc2; 5'-nucleotidase: CDES_10210.
* dTMP => Thymidine. dTMP + H2O <=> Thymidine + Orthophosphate (R01569, EC 3.1.3.5). Catalysed by 5'-nucleotidase: nuc2; 5'-nucleotidase: CDES_10210.
* dTTP => dTMP. dTTP + H2O <=> dTMP + Diphosphate (R11323, EC 3.6.1.-). Catalysed by nucleoside triphosphate pyrophosphatase: CDES_03575.
* UTP => UMP. UTP + H2O <=> UMP + Diphosphate (R00662, EC 3.6.1.-). Catalysed by nucleoside triphosphate pyrophosphatase: CDES_03575.
* CTP => CMP. CTP + H2O <=> CMP + Diphosphate (R00515, EC 3.6.1.-). Catalysed by nucleoside triphosphate pyrophosphatase: CDES_03575.
* Cytosine => Uracil. Cytosine + H2O <=> Uracil + Ammonia (R00974, EC 3.5.4.1). Catalysed by cytosine/creatinine deaminase: codA (CDES_13320).
* CMP => Cytidine. CMP + H2O <=> Cytidine + Orthophosphate (R00511, EC 3.1.3.5). Catalysed by 5'-nucleotidase: nuc2; 5'-nucleotidase: CDES_10210.
* CMP <=> CDP. ATP + CMP <=> ADP + CDP (R00512, EC 2.7.4.25). Catalysed by CMP/dCMP kinase: cmk (CDES_06925).
* dCMP => Deoxycytidine. dCMP + H2O <=> Deoxycytidine + Orthophosphate (R01664, EC 3.1.3.5). Catalysed by 5'-nucleotidase: nuc2; 5'-nucleotidase: CDES_10210.
* dCMP <=> dCDP. ATP + dCMP <=> ADP + dCDP (R01665, EC 2.7.4.25). Catalysed by CMP/dCMP kinase: cmk.
* 2'-Deoxy-5-hydroxymethylcytidine-5'-diphosphate => 2'-Deoxy-5-hydroxymethylcytidine-5'-triphosphate. 2'-Deoxy-5-hydroxymethylcytidine-5'-diphosphate + ATP <=> 2'-Deoxy-5-hydroxymethylcytidine-5'-triphosphate + ADP (R00139, EC 2.7.4.6). Catalysed by nucleoside-diphosphate kinase: ndk.
* dCTP => dUTP. dCTP + H2O <=> dUTP + Ammonia (R02325, EC 3.5.4.13). Catalysed by dCTP deaminase: dcd (CDES_12795).
* 5-Methylcytosine => Thymine. 5-Methylcytosine + H2O <=> Thymine + Ammonia (R01411, EC 3.5.4.1). Catalysed by cytosine/creatinine deaminase: codA.

This pathway is Pyrimidine metabolism - Corynebacterium deserti.
KEGG pathway cdx00240
Class: Metabolism > Nucleotide metabolism

## Modules complete in this genome
* Pyrimidine degradation, uracil => beta-alanine, thymine => 3-aminoisobutanoate (M00046)
* Pyrimidine ribonucleotide biosynthesis, UMP => UDP/UTP,CDP/CTP (M00052)
* Deoxyribonucleotide biosynthesis, ADP/GDP/CDP/UDP => dATP/dGTP/dCTP/dUTP (M00053)
* Pyrimidine deoxyribonucleotide biosynthesis, UDP => dTTP (M00938)
